Multi-process regulation > RAM (Regulation of Ace2 and Morphogenesis) signalling > scaffold component (FRY)
Marchantia polymorpha, MapMan bin assignment (PLAZA 5.0)

Identifier: 27.12.5
Parent bin: Multi-process regulation > RAM (Regulation of Ace2 and Morphogenesis) signalling

Genes assigned to this bin (1):
- Mapoly0124s0011
